# Nucleotide metabolism > purines > extracellular ATP > nucleoside hydrolase (NSH3)

Organism: Glycine max
Source: MapMan bin assignment (PLAZA 5.0)

Genes assigned to this bin (5):
- LOC100819865 (uncharacterized LOC100819865)
- LOC106794238 (uncharacterized LOC106794238)
- LOC100819333 (uncharacterized LOC100819333)
- LOC100817390 (uncharacterized LOC100817390)
- LOC100788041 (uncharacterized LOC100788041)

Identifier: 6.1.6.4
Parent bin: Nucleotide metabolism > purines > extracellular ATP
